Taurine and hypotaurine metabolism - Sulfurimicrobium lacus skT11
KEGG pathway slac00430
Organism: Sulfurimicrobium lacus skT11 (Prokaryotes > Bacteria > Betaproteobacteria > Sulfurimicrobium)
Projected from a reference pathway through KEGG orthologs, so not all of it need apply to this organism.
Only part of this genome's gene assignments is listed here.
Class: Metabolism > Metabolism of other amino acids

Reactions:
  Acetyl phosphate <=> Acetate. ATP + Acetate <=> ADP + Acetyl phosphate (R00315, EC 2.7.2.1). Catalysed by acetate kinase: ackA (SKTS_29400).
  L-Alanine <=> Pyruvate. L-Alanine + NAD+ + H2O <=> Pyruvate + Ammonia + NADH + H+ (R00396, EC 1.4.1.1). Catalysed by alanine dehydrogenase: SKTS_18370.
